Ubiquinone biosynthesis in Thermomonospora curvata DSM 43183

Genome GCF_000024385.1 (Actinomycetota); 3 of 9 orthologous groups present.

- UbiH, 2-polyprenyl-6-methoxyphenol hydroxylase (COG0654; EC 1.14.13.240): TCUR_RS00095 (WP_012850411.1, 384 aa), TCUR_RS00795 (WP_012850552.1, 493 aa), TCUR_RS03555 (WP_012851102.1, 509 aa), TCUR_RS07305 (WP_012851849.1, 408 aa), TCUR_RS12165 (WP_012852804.1, 400 aa), TCUR_RS13730 (WP_012853115.1, 408 aa)
  a 2-(all-trans-polyprenyl)phenol + NADPH + O2 + H(+) = a 3-(all-trans-polyprenyl)benzene-1,2-diol + NADP(+) + H2O
- AarF, Probable protein kinase of UbiI (COG0661): TCUR_RS18420 (WP_041440051.1, 446 aa)
- UbiG, 2-polyprenyl-6-hydroxyphenol methylase (COG2227; EC 2.1.1.222): TCUR_RS02705 (WP_012850931.1, 356 aa), TCUR_RS04165 (WP_245536970.1, 258 aa), TCUR_RS06000 (WP_012851584.1, 607 aa), TCUR_RS08495 (WP_012852080.1, 474 aa), TCUR_RS14500 (WP_012853267.1, 257 aa), TCUR_RS15290 (WP_012853429.1, 275 aa), TCUR_RS19615 (WP_012854302.1, 249 aa), TCUR_RS28220 (WP_148232888.1, 4102 aa)
  a 3-(all-trans-polyprenyl)benzene-1,2-diol + S-adenosyl-L-methionine = a 2-methoxy-6-(all-trans-polyprenyl)phenol + S-adenosyl-L-homocysteine + H(+)
Not found in this genome: UbiC (COG3161), UbiA (COG0382), UbiD (COG0043), UbiX (COG0163), COQ7 (COG2941), COQ4 (COG5031)
